# Styrene degradation - Candidatus Moanibacter tarae
KEGG pathway mtar00643
Organism: Candidatus Moanibacter tarae (Prokaryotes > Bacteria > Verrucomicrobiota > Moanibacter)
Projected from a reference pathway through KEGG orthologs, so not all of it need apply to this organism.
Class: Metabolism > Xenobiotics biodegradation and metabolism

[Reactions]
* Acrylamide => Acrylic acid. Acrylic acid + Ammonia <=> Acrylamide + H2O (R05551, EC 3.5.1.4). Catalysed by amidase: aam_1 (DF168_00687), aam_2 (DF168_01032).
* Phenylacetaldehyde => Phenylacetic acid. Phenylacetaldehyde + NAD+ + H2O <=> Phenylacetic acid + NADH + H+ (R02536, EC 1.2.1.39). Catalysed by phenylacetaldehyde dehydrogenase: styD (DF168_01915).
* 2-Phenylacetamide => Phenylacetic acid. 2-Phenylacetamide + H2O <=> Phenylacetic acid + Ammonia (R02540, EC 3.5.1.4). Catalysed by amidase: aam_1, aam_2.
